Citric Acid Cycle in Streptosporangium roseum DSM 43021
Subsystem of EMBL GEMs Streptosporangium roseum DSM 43021, a genome-scale metabolic model of Streptosporangium roseum DSM 43021. It holds 8 reactions and 13 genes.
The model file names no subsystems; reactions are grouped by the subsystem or pathway that their identifiers have in BiGG, VMH, KEGG or MetaCyc, so a group may be only a fragment of its pathway.

- CoA + S Succinyldihydrolipoamide => Succinyl-CoA + Dihydrolipoamide in the cytosol. Oxoglutarate dehydrogenase (dihydrolipoamide S-succinyltransferase) (EC 2.3.1.61), encoded by WP_012889355.1 or WP_012893282.1.
- ATP + CoA + Succinate <=> ADP + Phosphate + Succinyl-CoA in the cytosol. Succinyl-CoA synthetase (ADP-forming) (EC 6.2.1.5), encoded by WP_012887986.1 and WP_012887987.1.
- Fumarate + H2O <=> L-Malate in the cytosol. Fumarase (EC 4.2.1.2), encoded by WP_012894872.1 or WP_012894883.1.
- L-Malate + NAD+ <=> H+ + NADH + Oxaloacetate in the cytosol. Malate dehydrogenase (EC 1.1.1.37), encoded by WP_012888002.1.
- Acetyl-CoA + H2O + Oxaloacetate => Citrate + CoA + H+ in the cytosol. Citrate synthase (EC 2.3.3.3), encoded by WP_012887752.1 or WP_012887995.1.
- Citrate <=> Isocitrate in the cytosol. Aconitase (EC 4.2.1.3), encoded by WP_012893183.1.
- Isocitrate + NADP+ <=> 2-Oxoglutarate + CO2 + NADPH in the cytosol. Isocitrate dehydrogenase (NADP) (EC 1.1.1.42), encoded by WP_012887997.1.
- 2-Oxoglutarate + H+ => CO2 + Succinic semialdehyde in the cytosol. 2 oxoglutarate decarboxylase (EC 4.1.1.71), encoded by WP_012890669.1 or WP_043657944.1.

Genes: WP_012893183.1, WP_012889355.1, WP_012893282.1, WP_012887752.1, WP_012887995.1, WP_012894872.1, WP_012894883.1, WP_012887997.1, WP_012888002.1, WP_012890669.1, WP_043657944.1, WP_012887986.1, WP_012887987.1